A KEGG organism pathway
Organism: Neoehrlichia mikurensis (Prokaryotes > Bacteria > Alphaproteobacteria > Neoehrlichia)
Genes are placed on KEGG's reference pathway by orthology. The organism may not use every step.

[Reactions]
  L-Aspartate => 4-Phospho-L-aspartate. ATP + L-Aspartate <=> ADP + 4-Phospho-L-aspartate (R00480, EC 2.7.2.4). Catalysed by aspartate kinase: LUA81_01230.
  4-Phospho-L-aspartate => L-Aspartate 4-semialdehyde. L-Aspartate 4-semialdehyde + Orthophosphate + NADP+ <=> 4-Phospho-L-aspartate + NADPH + H+ (R02291, EC 1.2.1.11). Catalysed by aspartate-semialdehyde dehydrogenase: LUA81_01930.
  Glycine <=> L-Serine. 5,10-Methylenetetrahydrofolate + Glycine + H2O <=> Tetrahydrofolate + L-Serine (R00945, EC 2.1.2.1). Catalysed by glycine hydroxymethyltransferase: LUA81_00925.
  Dihydrolipoylprotein => Lipoylprotein. Dihydrolipoylprotein + NAD+ <=> Lipoylprotein + NADH + H+ (R03815, EC 1.8.1.4). Catalysed by dihydrolipoyl dehydrogenase: lpdA (LUA81_00020), lpdA (LUA81_02780).
  Glycine => 5-Aminolevulinate. Succinyl-CoA + Glycine <=> 5-Aminolevulinate + CoA + CO2 (R00830, EC 2.3.1.37). Catalysed by 5-aminolevulinate synthase: hemA (LUA81_02260).
  L-Serine => Phosphatidylserine. CDP-diacylglycerol + L-Serine <=> CMP + Phosphatidylserine (R01800, EC 2.7.8.8). Catalysed by CDP-diacylglycerol---serine O-phosphatidyltransferase: LUA81_03650.
  2-Phospho-D-glycerate <=> 3-Phospho-D-glycerate (R01518, EC 5.4.2.12). Catalysed by 2,3-bisphosphoglycerate-independent phosphoglycerate mutase: gpmI (LUA81_00030).

This pathway is Glycine, serine and threonine metabolism - Neoehrlichia mikurensis.
KEGG pathway nmik00260
Class: Metabolism > Amino acid metabolism
